# Coenzyme metabolism > FMN/FAD biosynthesis

Organism: Carpinus fangiana
Source: MapMan bin assignment (PLAZA 5.0)

Coenzyme metabolism > FMN/FAD biosynthesis > ribitol kinase (2):
Cfa013520, Cfa026537

Coenzyme metabolism > FMN/FAD biosynthesis > FAD synthetase (RibF) (2):
- Cfa008776
- Cfa014781

Coenzyme metabolism > FMN/FAD biosynthesis > FAD pyrophosphatase (1):
- Cfa020161

Coenzyme metabolism > FMN/FAD biosynthesis > monofunctional GTP cyclohydrolase II (RibA) (1):
Cfa011441

Coenzyme metabolism > FMN/FAD biosynthesis > bifunctional GTP cyclohydrolase II (RibA) and DHBP synthase (RibB) (1):
Cfa005680

Coenzyme metabolism > FMN/FAD biosynthesis > pyrimidine deaminase (PyrD) (1):
Cfa003937

Coenzyme metabolism > FMN/FAD biosynthesis > pyrimidine phosphatase (PyrP) (1):
Cfa012181

Coenzyme metabolism > FMN/FAD biosynthesis > lumazine synthase (RibE) (2):
Cfa008529 Cfa027194

Coenzyme metabolism > FMN/FAD biosynthesis > riboflavin synthase (RibC) (2):
Cfa017142, Cfa026241

Coenzyme metabolism > FMN/FAD biosynthesis > riboflavin kinase (1):
Cfa000356

Identifier: 7.10
Parent bin: Coenzyme metabolism
Child terms with annotated genes: Coenzyme metabolism > FMN/FAD biosynthesis > ribitol kinase (2); Coenzyme metabolism > FMN/FAD biosynthesis > FAD synthetase (RibF) (2); Coenzyme metabolism > FMN/FAD biosynthesis > FAD pyrophosphatase (1); Coenzyme metabolism > FMN/FAD biosynthesis > monofunctional GTP cyclohydrolase II (RibA) (1); Coenzyme metabolism > FMN/FAD biosynthesis > bifunctional GTP cyclohydrolase II (RibA) and DHBP synthase (RibB) (1); Coenzyme metabolism > FMN/FAD biosynthesis > pyrimidine deaminase (PyrD) (1); Coenzyme metabolism > FMN/FAD biosynthesis > pyrimidine phosphatase (PyrP) (1); Coenzyme metabolism > FMN/FAD biosynthesis > lumazine synthase (RibE) (2); Coenzyme metabolism > FMN/FAD biosynthesis > riboflavin synthase (RibC) (2); Coenzyme metabolism > FMN/FAD biosynthesis > riboflavin kinase (1)
